DNA damage response > nucleotide excision repair (NER) > multi-functional TFIIh complex > core module > subunit SSL2/XPB
Cucumis sativus L., MapMan bin assignment (PLAZA 5.0)

Identifier: 14.6.3.2.3
Parent bin: DNA damage response > nucleotide excision repair (NER) > multi-functional TFIIh complex > core module

Genes assigned to this bin (1):
- CsaV3_5G002620
